Glycolysis in Acetomicrobium mobile DSM 13181

Class: Carbohydrate degradation. Proteins placed by automatic annotation (unreviewed entries).

Sub-pathway: D-glyceraldehyde 3-phosphate and glycerone phosphate from D-glucose
Step 2 of 4: glucose-6-phosphate isomerase (EC 5.3.1.9). Genes: pgi (Anamo_1494, I4BXT8)
  alpha-D-glucose 6-phosphate = beta-D-fructose 6-phosphate [RHEA:11816]
Step 3 of 4: diphosphate--fructose-6-phosphate 1-phosphotransferase (EC 2.7.1.90). Genes: pfp (Anamo_1252, I4BX58)
  beta-D-fructose 6-phosphate + diphosphate = beta-D-fructose 1,6-bisphosphate + phosphate + H(+) [RHEA:13613]
Step 3 of 4: 6-phosphofructokinase (EC 2.7.1.11). Genes: pfkA (Anamo_0574, I4BVB8)
  beta-D-fructose 6-phosphate + ATP = beta-D-fructose 1,6-bisphosphate + ADP + H(+) [RHEA:16109]

Sub-pathway: D-glyceraldehyde 3-phosphate from glycerone phosphate
Step 1 of 1: triose-phosphate isomerase (EC 5.3.1.1). Genes: tpiA (Anamo_0863, I4BW43)
  D-glyceraldehyde 3-phosphate = dihydroxyacetone phosphate [RHEA:18585]

Sub-pathway: pyruvate from D-glyceraldehyde 3-phosphate
Step 2 of 5: phosphoglycerate kinase (EC 2.7.2.3). Genes: pgk (Anamo_0864, I4BW44)
  (2R)-3-phosphoglycerate + ATP = (2R)-3-phospho-glyceroyl phosphate + ADP [RHEA:14801]
Step 4 of 5: phosphopyruvate hydratase (EC 4.2.1.11). Genes: eno (Anamo_0435, I4BUY4)
  (2R)-2-phosphoglycerate = phosphoenolpyruvate + H2O [RHEA:10164]
Step 5 of 5: pyruvate kinase (EC 2.7.1.40). Genes: Anamo_0663 (I4BVK5)
  pyruvate + ATP = phosphoenolpyruvate + ADP + H(+) [RHEA:18157]
